Organism: Phycicoccus endophyticus. Proteins placed by automatic annotation (unreviewed entries).

Sub-pathway: S-adenosyl-L-methionine from L-methionine
Step 1 of 1: methionine adenosyltransferase (EC 2.5.1.6). Genes: metK (H9L10_05260, A0A7G9R494)
  L-methionine + ATP + H2O = S-adenosyl-L-methionine + phosphate + diphosphate [RHEA:21080]

Pathway: S-adenosyl-L-methionine biosynthesis (amino-acid biosynthesis) in Phycicoccus endophyticus.
